Organism: Carpinus fangiana
Source: MapMan bin assignment (PLAZA 5.0)

Genes assigned to this bin (2):
- Cfa025981
- Cfa009838

MapMan bin: Vesicle trafficking > post-Golgi trafficking > vesicle tethering > HOPS/CORVET tethering complexes > component VPS16/VCL1
Identifier: 22.3.4.9.2
Parent bin: Vesicle trafficking > post-Golgi trafficking > vesicle tethering > HOPS/CORVET tethering complexes
